Biosynthesis of unsaturated fatty acids - Pseudomonas triclosanedens
KEGG pathway ptrl01040
Organism: Pseudomonas triclosanedens (Prokaryotes > Bacteria > other Gammaproteobacteria > Pseudomonas)
The steps and any description are KEGG's general ones. This genome's genes are matched to them by orthology.
Only part of this genome's gene assignments is listed here.
Class: Metabolism > Lipid metabolism

Reactions:
  Palmitoyl-CoA => Hexadecanoic acid. Palmitoyl-CoA + H2O <=> CoA + Hexadecanoic acid (R01274, EC 3.1.2.2, 3.1.2.20, 3.1.2.-). Catalysed by acyl-CoA thioesterase I: OU419_19090; acyl-CoA thioesterase II: tesB (OU419_04100).
  Stearoyl-CoA => Oleoyl-CoA. Stearoyl-CoA + 2 Ferrocytochrome b5 + Oxygen + 2 H+ <=> Oleoyl-CoA + 2 Ferricytochrome b5 + 2 H2O (R02222, EC 1.14.19.1). Catalysed by stearoyl-CoA desaturase (Delta-9 desaturase): OU419_27400.
  Palmitoyl-CoA => Palmitoleoyl-CoA. Palmitoyl-CoA + 2 Ferrocytochrome b5 + Oxygen + 2 H+ <=> Palmitoleoyl-CoA + 2 Ferricytochrome b5 + 2 H2O (R12173, EC 1.14.19.1). Catalysed by stearoyl-CoA desaturase (Delta-9 desaturase): OU419_27400.
